Menaquinone biosynthesis in Nitrosarchaeum koreense MY1

Class: Quinol/quinone metabolism. Proteins placed by automatic annotation (unreviewed entries).

Member: cyclic dehypoxanthinyl futalosine synthase (EC 1.21.98.1). Genes: mqnC (MY1_0543, F9CVK7)
  dehypoxanthine futalosine + S-adenosyl-L-methionine = cyclic dehypoxanthinylfutalosinate + 5'-deoxyadenosine + L-methionine + H(+) [RHEA:33083]
Member: 5,8-dihydroxy-2-naphthoate synthase (EC 4.1.99.29). Genes: mqnD (MY1_0809, F9CWB9)
  cyclic dehypoxanthinylfutalosinate = 1,4-dihydroxy-6-naphthoate + dihydroxyacetone [RHEA:33087]
Other members. Genes: MY1_1077 (F9CX35)
